CTP biosynthesis via salvage pathway in Clostridium fungisolvens

Class: Pyrimidine metabolism. Proteins placed by automatic annotation (unreviewed entries).

Sub-pathway: CTP from cytidine
Step 1 of 3: uridine/cytidine kinase (EC 2.7.1.48). Genes: udk (bsdtw1_01363, A0A6V8SDH7)
  uridine + ATP = UMP + ADP + H(+) [RHEA:16825]
  cytidine + ATP = CMP + ADP + H(+) [RHEA:24674]
